Tetrahydrofolate interconversion in Nostoc punctiforme PCC 73102

Class: One-carbon metabolism. Proteins placed by automatic annotation (unreviewed entries).

Member: methylenetetrahydrofolate reductase (NADH) (EC 1.5.1.54); methylenetetrahydrofolate reductase [NAD(P)H] (EC 1.5.1.20). Genes: Npun_R5069 (B2J218)
  (6S)-5-methyl-5,6,7,8-tetrahydrofolate + NAD(+) = (6R)-5,10-methylene-5,6,7,8-tetrahydrofolate + NADH + H(+) [RHEA:19821]
